# Glycerolipid metabolism - Gordonia hongkongensis
KEGG pathway ghn00561
Organism: Gordonia hongkongensis (Prokaryotes > Bacteria > Actinomycetota > Gordonia)
The steps and any description are KEGG's general ones. This genome's genes are matched to them by orthology.
Class: Metabolism > Lipid metabolism

Reactions:
  sn-Glycerol 3-phosphate => 1-Acyl-sn-glycerol 3-phosphate. sn-Glycerol 3-phosphate + Acyl-CoA <=> 1-Acyl-sn-glycerol 3-phosphate + CoA (R00851, EC 2.3.1.15). Catalysed by glycerol-3-phosphate O-acyltransferase: MVF96_22840.
  1-Acyl-sn-glycerol 3-phosphate => Phosphatidate. Phosphatidate + CoA <=> 1-Acyl-sn-glycerol 3-phosphate + Acyl-CoA (R02241, EC 2.3.1.51). Catalysed by 1-acyl-sn-glycerol-3-phosphate acyltransferase: MVF96_15045.
  1,2-Diacyl-sn-glycerol => Triacylglycerol. Triacylglycerol + CoA <=> 1,2-Diacyl-sn-glycerol + Acyl-CoA (R02251, EC 2.3.1.20). Catalysed by wax synthase / diacylglycerol O-acyltransferase: MVF96_03080, MVF96_17725, MVF96_18820, MVF96_19080, MVF96_21290, MVF96_22850; diacylglycerol O-acyltransferase / trehalose O-mycolyltransferase / mycolyltransferase Ag85: MVF96_01570, MVF96_01875, MVF96_04490, MVF96_07010, MVF96_07805, MVF96_18590, MVF96_20185, MVF96_22525.
  1-Acylglycerol => Glycerol. 1-Acylglycerol + H2O <=> Glycerol + Fatty acid (R01351, EC 3.1.1.23). Catalysed by acylglycerol lipase: MVF96_07785.
  sn-Glycerol 3-phosphate => Glycerol. sn-Glycerol 3-phosphate + H2O <=> Glycerol + Orthophosphate (R00841, EC 3.1.3.21). Catalysed by glycerol-1-phosphatase: MVF96_14075.
  Glycerol => sn-Glycerol 3-phosphate. ATP + Glycerol <=> ADP + sn-Glycerol 3-phosphate (R00847, EC 2.7.1.30). Catalysed by glycerol kinase: glpK (MVF96_08650).
  1,2-Diacyl-sn-glycerol => Phosphatidate. ATP + 1,2-Diacyl-sn-glycerol <=> ADP + Phosphatidate (R02240, EC 2.7.1.107). Catalysed by diacylglycerol kinase (ATP): MVF96_23710.
  D-Glyceraldehyde <=> D-Glycerate. D-Glyceraldehyde + NAD+ + H2O <=> D-Glycerate + NADH + H+ (R01752, EC 1.2.1.3). Catalysed by aldehyde dehydrogenase (NAD+): MVF96_04450, MVF96_07810, MVF96_18760, MVF96_20635.
  D-Glycerate => 2-Phospho-D-glycerate. D-Glycerate + ATP <=> 2-Phospho-D-glycerate + ADP (R08572, EC 2.7.1.165). Catalysed by glycerate 2-kinase: MVF96_15175, MVF96_21710.
  Glycerol <=> D-Glyceraldehyde. Glycerol + NADP+ <=> D-Glyceraldehyde + NADPH + H+ (R01041, EC 1.1.1.2). Catalysed by alcohol dehydrogenase (NADP+): MVF96_22505.
